238.47 (emmamglass/ProbioticsAndWomensHealth): Histidine metabolism
Organism: Elizabethkingia meningoseptica
16 reactions and 18 genes.
The model file names no subsystems; reactions are grouped by the subsystem or pathway that their identifiers have in BiGG, VMH, KEGG or MetaCyc, so a group may be only a fragment of its pathway.
The model names genes by KEGG entries, such as emg:BBD33_01700. These are probably homologs, not this organism's own genes.

reaction | equation | compartment | EC | gene rule | PMID
4-imidazolone-5-propanoate amidohydrolase | 4-Imidazolone-5-propanoate + H2O → N-Formimino-L-glutamate | cytosol | 3.5.2.7 | emg:BBD33_01700 | -
4,5-Dihydro-4-oxo-5-imidazolepropanoate hydro-lyase | 4-Imidazolone-5-propanoate ⇌ Urocanate + H2O | cytosol | 4.2.1.49 | emg:BBD33_14245 | -
Imidazole acetaldehyde:NAD+ oxidoreductase | Imidazole acetaldehyde + H2O + NAD ⇌ 4-Imidazoleacetate + NADH + 2 H+ | cytosol | 1.2.1.3 | emg:BBD33_12290 | -
Phosphoribosyladenosine Triphosphate:Pyrophosphate Phosphoribosyltransferase | ATP + PRPP → PPi + H+ + Phosphoribosyl-ATP | cytosol | 2.4.2.17 | emg:BBD33_14380 | -
Phosphoribosyl-Atp Pyrophosphatase | Phosphoribosyl-ATP + H2O → Phosphoribosyl-AMP + PPi + 2 H+ | cytosol | 3.6.1.31 | emg:BBD33_14430 | -
1-(5-phospho-D-ribosyl)-AMP 1,6-hydrolase | H2O + Phosphoribosyl-AMP ⇌ phosphoribosylformiminoaicar-phosphate | cytosol | 3.5.4.19 | emg:BBD33_14430 | -
1-(5-Phosphoribosyl)-5-[(5-Phosphoribosylamino)Methylideneamino]Imidazole-4-Carboxamide Ketol-Isomerase | phosphoribosylformiminoaicar-phosphate ⇌ phosphoribulosylformimino-AICAR-phosphate | cytosol | 5.3.1.16 | emg:BBD33_14415 | -
GLUTAMIDOTRANS-RXN | L-Glutamine + phosphoribulosylformimino-AICAR-phosphate → D-erythro-imidazol-glycerol-phosphate + AICAR + L-Glutamate + H+ | cytosol | 2.4.2.-, 4.1.3.-, 4.3.2.10 | emg:BBD33_14405 or emg:BBD33_14425 or rsy:RSUY_05230 or cih:ATE47_11295 or sphz:E3D81_16000 | -
5-Amino-2-oxopentanoate:2-oxoglutarate aminotransferase | L-Glutamate + imidazole acetol-phosphate ⇌ 2-Oxoglutarate + L-histidinol-phosphate | cytosol | 2.6.1.9 | emg:BBD33_14390 | -
HISTIDPHOS-RXN | L-histidinol-phosphate + H2O → L-Histidinol + Phosphate | cytosol | 3.1.3.15 | emg:BBD33_14400 | -
Histidinol dehydrogenase | NAD + L-Histidinol ⇌ NADH + H+ + L-Histidinal | cytosol | 1.1.1.23 | emg:BBD33_14385 | -
Histidinal dehydrogenase | L-Histidinal + H2O + NAD ⇌ L-Histidine + NADH + 2 H+ | cytosol | 1.1.1.23 | emg:BBD33_14385 | -
L-Histidine Ammonia-Lyase (Urocanate-Forming) | L-Histidine → Urocanate + NH3 | cytosol | 4.3.1.3 | emg:BBD33_01615 | -
S-adenosyl-L-methionine:L-histidine Nalpha-methyltransferase | 3 S-Adenosyl-L-methionine + L-Histidine ⇌ Hercynine + 3 S-Adenosyl-homocysteine + 3 H+ | cytosol | 2.1.1.44 | scl:sce7073 | -
N-Formimino-L-glutamate formiminohydrolase | Formamide + L-Glutamate → N-Formimino-L-glutamate + H2O | cytosol | 3.5.3.8 | emg:BBD33_01695 or lul:LPB138_13745 | -
D-erythro-1-(Imidazol-4-yl)glycerol 3-phosphate hydro-lyase | D-erythro-imidazol-glycerol-phosphate → imidazole acetol-phosphate + H2O | cytosol | 4.2.1.19 | emg:BBD33_14400 | -

Genes: emg:BBD33_01700, emg:BBD33_14405, emg:BBD33_14425, rsy:RSUY_05230, cih:ATE47_11295, sphz:E3D81_16000, emg:BBD33_14415, emg:BBD33_14400, emg:BBD33_14430, emg:BBD33_14390, emg:BBD33_01695, lul:LPB138_13745, emg:BBD33_14245, emg:BBD33_14385, emg:BBD33_12290, emg:BBD33_14380, emg:BBD33_01615, scl:sce7073